# Other types of O-glycan biosynthesis - Rhodococcus opacus PD630
KEGG pathway roa00514
Organism: Rhodococcus opacus PD630 (Prokaryotes > Bacteria > Actinomycetota > Rhodococcus)
The steps and any description are KEGG's general ones. This genome's genes are matched to them by orthology.
Class: Metabolism > Glycan biosynthesis and metabolism

Reactions
- Dolichyl phosphate D-mannose + [Protein]-L-serine <=> Dolichyl phosphate + G13027 (R07620, EC 2.4.1.109). Catalysed by dolichyl-phosphate-mannose-protein mannosyltransferase: Pd630_LPD02263.
